Riboflavin biosynthesis in Delftia lacustris

Class: Cofactor biosynthesis. Proteins placed by automatic annotation (unreviewed entries).

Sub-pathway: 2-hydroxy-3-oxobutyl phosphate from D-ribulose 5-phosphate
Step 1 of 1: 3,4-dihydroxy-2-butanone-4-phosphate synthase (EC 4.1.99.12). Genes: ribB (I6G47_11875, A0A1H3RZW6)
  D-ribulose 5-phosphate = (2S)-2-hydroxy-3-oxobutyl phosphate + formate + H(+) [RHEA:18457]

Sub-pathway: 5-amino-6-(D-ribitylamino)uracil from GTP
Step 2 of 4: diaminohydroxyphosphoribosylaminopyrimidine deaminase (EC 3.5.4.26); 5-amino-6-(5-phosphoribosylamino)uracil reductase (EC 1.1.1.193). Genes: ribD (I6G47_30025, A0A7T2YS66)
  2,5-diamino-6-hydroxy-4-(5-phosphoribosylamino)-pyrimidine + H2O + H(+) = 5-amino-6-(5-phospho-D-ribosylamino)uracil + NH4(+) [RHEA:21868]
  5-amino-6-(5-phospho-D-ribitylamino)uracil + NADP(+) = 5-amino-6-(5-phospho-D-ribosylamino)uracil + NADPH + H(+) [RHEA:17845]

Sub-pathway: riboflavin from 2-hydroxy-3-oxobutyl phosphate and 5-amino-6-(D-ribitylamino)uracil
Step 1 of 2: 6,7-dimethyl-8-ribityllumazine synthase (EC 2.5.1.78). Genes: ribH (I6G47_13560, A0A1H3M5D8), ribH (I6G47_11880, A0A7T3DFX4)
  (2S)-2-hydroxy-3-oxobutyl phosphate + 5-amino-6-(D-ribitylamino)uracil = 6,7-dimethyl-8-(1-D-ribityl)lumazine + phosphate + 2 H2O + H(+) [RHEA:26152]
